A KEGG organism pathway
Organism: Myxococcus stipitatus (Prokaryotes > Bacteria > Myxococcota > Myxococcus)
Derived from the reference map by orthology, which does not show that the pathway is active here.
Only part of this genome's gene assignments is listed here.

Genes:
* MYSTI_07243: beta-N-acetylhexosaminidase [K12373; EC 3.2.1.52]

Name of this pathway: Other glycan degradation - Myxococcus stipitatus
KEGG pathway msd00511
Class: Metabolism > Glycan biosynthesis and metabolism
